Selenocompound metabolism - Oryzomicrobium terrae
KEGG pathway otr00450
Organism: Oryzomicrobium terrae (Prokaryotes > Bacteria > Betaproteobacteria > Oryzomicrobium)
Derived from the reference map by orthology, which does not show that the pathway is active here.
Class: Metabolism > Metabolism of other amino acids

## Reactions
L-Selenocysteine => L-Alanine + Hydrogen selenide. L-Selenocysteine + Reduced acceptor <=> Hydrogen selenide + L-Alanine + Acceptor (R03599, EC 4.4.1.16). Catalysed by cysteine desulfurase / selenocysteine lyase: sufS (OTERR_15810).
Hydrogen selenide => Selenophosphoric acid. ATP + Hydrogen selenide + H2O <=> AMP + Selenophosphoric acid + Orthophosphate (R03595, EC 2.7.9.3). Catalysed by selenide, water dikinase: selD (OTERR_19790).
L-Seryl-tRNA(Sec) + Selenophosphoric acid => L-Selenocysteinyl-tRNA(Sec). L-Seryl-tRNA(Sec) + Selenophosphoric acid <=> L-Selenocysteinyl-tRNA(Sec) + Orthophosphate (R08219, EC 2.9.1.1). Catalysed by L-seryl-tRNA(Ser) seleniumtransferase: selA (OTERR_10070).
Selenate => Adenylyl selenate. ATP + Selenate <=> Diphosphate + Adenylyl selenate (R04929, EC 2.7.7.4). Catalysed by sulfate adenylyltransferase subunit 1: cysN (OTERR_18580); sulfate adenylyltransferase subunit 2: cysD (OTERR_18570).
L-Selenocystathionine => Selenohomocysteine. L-Selenocystathionine + H2O <=> Selenohomocysteine + Ammonia + Pyruvate (R04941, EC 4.4.1.13). Catalysed by cysteine-S-conjugate beta-lyase: patB (OTERR_24550).
Selenohomocysteine => L-Selenomethionine. Selenohomocysteine + 5-Methyltetrahydropteroyltri-L-glutamate <=> L-Selenomethionine + Tetrahydropteroyltri-L-glutamate (R09365, EC 2.1.1.13). Catalysed by 5-methyltetrahydrofolate--homocysteine methyltransferase: metH (OTERR_00890).
L-Selenomethionine => Selenomethionyl-tRNA(Met). ATP + L-Selenomethionine + tRNA(Met) <=> AMP + Diphosphate + Selenomethionyl-tRNA(Met) (R04773, EC 6.1.1.10). Catalysed by methionyl-tRNA synthetase: metG (OTERR_05560).
Selenite => Hydrogen selenide. Hydrogen selenide + 3 NADP+ + 3 H2O <=> Selenite + 3 NADPH + 5 H+ (R03596, EC 1.8.1.9). Catalysed by thioredoxin reductase (NADPH): trxB (OTERR_08550).
Methylselenic acid => Methaneselenol. 2 NADPH + 2 H+ + Methylselenic acid <=> 2 NADP+ + 2 H2O + Methaneselenol (R09372, EC 1.8.1.9). Catalysed by thioredoxin reductase (NADPH): trxB.

## Compounds on the reference map, across all species
Protein; L-Alanine; Hydrogen selenide; Dimethyl selenide; Selenophosphoric acid; L-Selenomethionine; Selenomethionyl-tRNA(Met); Selenite; Adenylyl selenate; L-Selenocysteine; Se-Methyl-L-selenocysteine; Se-Methylselenomethionine; gamma-Glutamyl-Se-methylselenocysteine; Selenate; Selenohomocysteine; L-Selenocystathionine; Methaneselenol; L-Seryl-tRNA(Sec); L-Selenocysteinyl-tRNA(Sec); O-Phosphoseryl-tRNA(Sec); Selenodiglutathione; Glutathioselenol; Trimethylselenonium; 1-Methylseleno-N-acetyl-D-galactosamine; Methylselenic acid; Methylselenopyruvate; Methylselenocysteine Se-oxide
